Pathway: Sulfur relay system - Plectropomus leopardus (leopard coralgrouper)
KEGG pathway plep04122
Organism: Plectropomus leopardus (leopard coralgrouper) (Eukaryotes > Animals > Fishes > other Teleostei)
Derived from the reference map by orthology, which does not show that the pathway is active here.
Class: Genetic Information Processing > Folding, sorting and degradation

## Interactions and regulation (reference wiring, genes placed by orthology)
nfs1 activates 121940658 [TST] group (121940658 [TST], 121942659 [TST], 121956945 [TST], 121957083 [TST]).
121940658 [TST] group activates mocs3.
ctu1 activates ctu2.
nfs1 activates mocs3.
urm1 activates mocs3.
mocs2 binds mocs3.

## Genes
121940658: thiosulfate/3-mercaptopyruvate sulfurtransferase [K01011; EC 2.8.1.1, 2.8.1.2]
121942659: thiosulfate/3-mercaptopyruvate sulfurtransferase [K01011; EC 2.8.1.1, 2.8.1.2]
121956945: thiosulfate/3-mercaptopyruvate sulfurtransferase [K01011; EC 2.8.1.1, 2.8.1.2]
121957083: thiosulfate/3-mercaptopyruvate sulfurtransferase [K01011; EC 2.8.1.1, 2.8.1.2]
mocs2 (121966674): molybdopterin synthase catalytic subunit [K03635; EC 2.8.1.12]
nfs1 (121960002): cysteine desulfurase [K04487; EC 2.8.1.7]
mocs3 (121953699): adenylyltransferase and sulfurtransferase MOCS3 [K11996; EC 2.7.7.80, 2.8.1.11]
urm1 (121959469): ubiquitin-related modifier 1 [K12161]
ctu1 (121944488): cytoplasmic tRNA 2-thiolation protein 1 [K14168; EC 2.7.7.-]
ctu2 (121954949): cytoplasmic tRNA 2-thiolation protein 2 [K14169]
